Carbohydrate-active enzymes of one genome, by CAZy family (locus or protein name [GenBank protein]).
Glycoside Hydrolases (GH) in 15 proteins; GlycosylTransferases (GT) in 20 proteins; Carbohydrate Esterases (CE) in 1 proteins; Carbohydrate-Binding Modules (CBM) in 4 proteins

GH1 (2): RN70_00995 [AKS72598.1]; RN70_07215 [AKS73704.1]
GH5 (1): RN70_00925 [AKS72584.1]
GH32 (2): RN70_04165 [AKS73171.1]; RN70_00465 [AKS72504.1]
GH35 (1): RN70_01110 [AKS72617.1]
GH36 (1): RN70_00435 [AKS72498.1]
GH46 (1): RN70_00920 [AKS72583.1]
GH73 (5): RN70_05160 [AKS73322.1]; RN70_02975 [AKS72955.1]; RN70_09680 [AKS74149.1]; RN70_01980 [AKS72771.1]; RN70_09005 [AKS74033.1]
GH101 (1): RN70_01085 [AKS72612.1]
GHnc (1): RN70_02210 [AKS72811.1]
GT2 (2): RN70_08960 [AKS74025.1]; RN70_10480 [AKS74296.1]
GT4 (8): RN70_08955 [AKS74024.1]; RN70_01575 [AKS72696.1]; RN70_08970 [AKS74027.1]; RN70_02655 [AKS72896.1]; RN70_02040 [AKS72781.1]; RN70_01770 [AKS72734.1]; RN70_08930 [AKS74019.1]; RN70_06615 [AKS73592.1]
GT8 (1): RN70_01580 [AKS72697.1]
GT26 (1): RN70_10850 [AKS74361.1]
GT28 (2): RN70_06770 [AKS73621.1]; RN70_09190 [AKS74063.1]
GT51 (3): RN70_06655 [AKS73599.1]; RN70_04565 [AKS73247.1]; RN70_05365 [AKS73360.1]
GT119 (2): RN70_03970 [AKS73137.1]; RN70_08640 [AKS73963.1]
GTnc (1): RN70_10510 [AKS74302.1]
CE9 (1): RN70_01135 [AKS72622.1]
CBM50 (2): RN70_06515 [AKS73573.1]; RN70_00805 [AKS72566.1]
CBM50+CBM50 (1): RN70_10720 [AKS74337.1]
CBM50+CBM50+CBM50 (1): RN70_11790 [AKS74715.1]

The entry described above is Staphylococcus schleiferi 2317-03.